Organism: Chenopodium quinoa
Source: MapMan bin assignment (MapMan store resource 546)

Genes assigned to this bin (10):
aur62002328-ra, aur62010390-ra, aur62010415-ra, aur62014436-ra, aur62016801-ra, aur62016828-ra, aur62019649-ra, aur62023859-ra, aur62034563-ra, aur62039579-ra

MapMan bin: RNA biosynthesis > transcriptional regulation > C2C2 transcription factor superfamily > transcription factor (BBX-DBB)
Identifier: 15.5.1.1
Parent bin: RNA biosynthesis > transcriptional regulation > C2C2 transcription factor superfamily
